MapMan bin: RNA biosynthesis > organelle machinery > RNA polymerase activities > plastid-encoded RNA polymerase (PEP) complex > regulatory co-factor components > component TAC13
Species: Setaria italica
Database: MapMan bin assignment (PLAZA 5.0)
Identifier: 15.6.1.2.3.4
Parent bin: RNA biosynthesis > organelle machinery > RNA polymerase activities > plastid-encoded RNA polymerase (PEP) complex > regulatory co-factor components

Genes assigned to this bin (1):
- Seita.9G028800
